# beta-Lactam resistance - Allobranchiibius sp. GilTou73
KEGG pathway alx01501
Organism: Allobranchiibius sp. GilTou73 (Prokaryotes > Bacteria > Actinomycetota > Allobranchiibius)
Derived from the reference map by orthology, which does not show that the pathway is active here.
Class: Human Diseases > Drug resistance: antimicrobial

[Interactions and regulation (reference wiring, genes placed by orthology)]
  LVQ62_06830 [penP] inhibits beta-Lactam antibiotics.
  beta-Lactam antibiotics inhibits LVQ62_10140 [ftsI].
  beta-Lactam antibiotics indirectly activates LVQ62_11465 [oppD].
  beta-Lactam antibiotics activates LVQ62_02750 [blaR1].
  LVQ62_11465 [oppD] indirectly activates LVQ62_12055 [nagZ]/LVQ62_17200 [nagZ].

[Genes]
  LVQ62_12055: glycoside hydrolase family 3 protein [K01207; EC 3.2.1.52]
  LVQ62_17200: glycoside hydrolase family 3 protein [K01207; EC 3.2.1.52]
  LVQ62_11465: ABC transporter ATP-binding protein [K15583]
  LVQ62_02750: M56 family metallopeptidase [K02172]
  LVQ62_06830: class A beta-lactamase-related serine hydrolase [K17836; EC 3.5.2.6]
  LVQ62_10140: penicillin-binding protein 2 [K03587; EC 3.4.16.4]
